Organism: Mycolicibacterium canariasense. Proteins placed by automatic annotation (unreviewed entries).

Sub-pathway: D-xylulose 5-phosphate from L-arabinose (bacterial route)
Step 1 of 3: L-arabinose isomerase (EC 5.3.1.4). Genes: araA (RMCC_5634, A0A100WHK9)
  beta-L-arabinopyranose = L-ribulose [RHEA:14821]
Step 2 of 3: ribulokinase (EC 2.7.1.16). Genes: RMCC_5636 (A0A100WIE9)
  L-ribulose + ATP = L-ribulose 5-phosphate + ADP + H(+) [RHEA:22072]

Pathway: L-arabinose degradation via L-ribulose (carbohydrate degradation) in Mycolicibacterium canariasense.
